Organism: Amycolatopsis orientalis. Proteins placed by automatic annotation (unreviewed entries).

Other members. Genes: SD37_12980 (A0A193BWD0)

Pathway: acetoin degradation (ketone degradation) in Amycolatopsis orientalis.
